Organism: Streptomyces aurantiacus JA 4570. Proteins placed by automatic annotation (unreviewed entries).

Sub-pathway: L-seryl-tRNA(Sec) from L-serine and tRNA(Sec)
Step 1 of 1: serine--tRNA ligase (EC 6.1.1.11). Genes: serS (STRAU_6451, S3ZCQ9)
  tRNA(Ser) + L-serine + ATP = L-seryl-tRNA(Ser) + AMP + diphosphate + H(+) [RHEA:12292]
  tRNA(Sec) + L-serine + ATP = L-seryl-tRNA(Sec) + AMP + diphosphate + H(+) [RHEA:42580]

Pathway: selenocysteinyl-tRNA(Sec) biosynthesis (aminoacyl-trna biosynthesis) in Streptomyces aurantiacus JA 4570.
